Pathway: Fatty acid degradation - Sphingomonas melonis
KEGG pathway smy00071
Organism: Sphingomonas melonis (Prokaryotes > Bacteria > Alphaproteobacteria > Sphingomonas)
Projected from a reference pathway through KEGG orthologs, so not all of it need apply to this organism.
Class: Metabolism > Lipid metabolism

## beta-Oxidation (module M00087, complete in this genome)
1) Palmitoyl-CoA => trans-Hexadec-2-enoyl-CoA. Palmitoyl-CoA + FAD <=> trans-Hexadec-2-enoyl-CoA + FADH2 (R01279, EC 1.3.8.7). Catalysed by acyl-CoA dehydrogenase: BJP26_16295, BJP26_18950, BJP26_06360, BJP26_10340.
2) trans-Hexadec-2-enoyl-CoA <=> (S)-3-Hydroxyhexadecanoyl-CoA. (S)-3-Hydroxyhexadecanoyl-CoA <=> trans-Hexadec-2-enoyl-CoA + H2O (R04738, EC 4.2.1.17). Catalysed by enoyl-CoA hydratase: BJP26_12920.
3) (S)-3-Hydroxyhexadecanoyl-CoA <=> 3-Oxopalmitoyl-CoA. (S)-3-Hydroxyhexadecanoyl-CoA + NAD+ <=> 3-Oxopalmitoyl-CoA + NADH + H+ (R04737, EC 1.1.1.35). Catalysed by 3-hydroxyacyl-CoA dehydrogenase: BJP26_10290, BJP26_07835.
4) 3-Oxopalmitoyl-CoA <=> Tetradecanoyl-CoA + Acetyl-CoA. Tetradecanoyl-CoA + Acetyl-CoA <=> CoA + 3-Oxopalmitoyl-CoA (R03991, EC 2.3.1.16). Catalysed by acetyl-CoA acyltransferase: BJP26_07840.
5) Tetradecanoyl-CoA => trans-Tetradec-2-enoyl-CoA. Tetradecanoyl-CoA + FAD <=> trans-Tetradec-2-enoyl-CoA + FADH2 (R03990, EC 1.3.8.7). Catalysed by acyl-CoA dehydrogenase: BJP26_16295, BJP26_18950, BJP26_06360, BJP26_10340.
6) trans-Tetradec-2-enoyl-CoA <=> (S)-3-Hydroxytetradecanoyl-CoA. (S)-3-Hydroxytetradecanoyl-CoA <=> trans-Tetradec-2-enoyl-CoA + H2O (R04740, EC 4.2.1.17). Catalysed by enoyl-CoA hydratase: BJP26_12920.
7) (S)-3-Hydroxytetradecanoyl-CoA <=> 3-Oxotetradecanoyl-CoA. (S)-3-Hydroxytetradecanoyl-CoA + NAD+ <=> 3-Oxotetradecanoyl-CoA + NADH (R04739, EC 1.1.1.35). Catalysed by 3-hydroxyacyl-CoA dehydrogenase: BJP26_10290, BJP26_07835.
8) 3-Oxotetradecanoyl-CoA <=> Lauroyl-CoA + Acetyl-CoA. Lauroyl-CoA + Acetyl-CoA <=> CoA + 3-Oxotetradecanoyl-CoA (R03858, EC 2.3.1.16). Catalysed by acetyl-CoA acyltransferase: BJP26_07840.
9) Lauroyl-CoA => 2-trans-Dodecenoyl-CoA. Lauroyl-CoA + FAD <=> 2-trans-Dodecenoyl-CoA + FADH2 (R03857, EC 1.3.8.7). Catalysed by acyl-CoA dehydrogenase: BJP26_16295, BJP26_18950, BJP26_06360, BJP26_10340.
10) 2-trans-Dodecenoyl-CoA <=> (S)-3-Hydroxydodecanoyl-CoA. (S)-3-Hydroxydodecanoyl-CoA <=> 2-trans-Dodecenoyl-CoA + H2O (R04170, EC 4.2.1.17). Catalysed by enoyl-CoA hydratase: BJP26_12920.
11) (S)-3-Hydroxydodecanoyl-CoA <=> 3-Oxododecanoyl-CoA. (S)-3-Hydroxydodecanoyl-CoA + NAD+ <=> 3-Oxododecanoyl-CoA + NADH + H+ (R04741, EC 1.1.1.35). Catalysed by 3-hydroxyacyl-CoA dehydrogenase: BJP26_10290, BJP26_07835.
12) 3-Oxododecanoyl-CoA <=> Decanoyl-CoA + Acetyl-CoA. Decanoyl-CoA + Acetyl-CoA <=> CoA + 3-Oxododecanoyl-CoA (R04742, EC 2.3.1.16). Catalysed by acetyl-CoA acyltransferase: BJP26_07840.
13) Decanoyl-CoA => trans-Dec-2-enoyl-CoA. Decanoyl-CoA + FAD <=> trans-Dec-2-enoyl-CoA + FADH2 (R04754, EC 1.3.8.7). Catalysed by acyl-CoA dehydrogenase: BJP26_16295, BJP26_18950, BJP26_06360, BJP26_10340.
14) trans-Dec-2-enoyl-CoA <=> (S)-Hydroxydecanoyl-CoA. (S)-Hydroxydecanoyl-CoA <=> trans-Dec-2-enoyl-CoA + H2O (R04744, EC 4.2.1.17). Catalysed by enoyl-CoA hydratase: BJP26_12920.
15) (S)-Hydroxydecanoyl-CoA <=> 3-Oxodecanoyl-CoA. (S)-Hydroxydecanoyl-CoA + NAD+ <=> 3-Oxodecanoyl-CoA + NADH + H+ (R04743, EC 1.1.1.35). Catalysed by 3-hydroxyacyl-CoA dehydrogenase: BJP26_10290, BJP26_07835.
16) 3-Oxodecanoyl-CoA <=> Octanoyl-CoA + Acetyl-CoA. Octanoyl-CoA + Acetyl-CoA <=> CoA + 3-Oxodecanoyl-CoA (R03778, EC 2.3.1.16). Catalysed by acetyl-CoA acyltransferase: BJP26_07840.
17) Octanoyl-CoA => trans-Oct-2-enoyl-CoA. Octanoyl-CoA + FAD <=> trans-Oct-2-enoyl-CoA + FADH2 (R03777, EC 1.3.8.7). Catalysed by acyl-CoA dehydrogenase: BJP26_16295, BJP26_18950, BJP26_06360, BJP26_10340.
18) trans-Oct-2-enoyl-CoA <=> (S)-3-Hydroxyoctanoyl-CoA. (S)-3-Hydroxyoctanoyl-CoA <=> trans-Oct-2-enoyl-CoA + H2O (R04746, EC 4.2.1.17). Catalysed by enoyl-CoA hydratase: BJP26_12920.
19) (S)-3-Hydroxyoctanoyl-CoA <=> 3-Oxooctanoyl-CoA. (S)-3-Hydroxyoctanoyl-CoA + NAD+ <=> 3-Oxooctanoyl-CoA + NADH + H+ (R04745, EC 1.1.1.35). Catalysed by 3-hydroxyacyl-CoA dehydrogenase: BJP26_10290, BJP26_07835.
20) 3-Oxooctanoyl-CoA <=> Hexanoyl-CoA + Acetyl-CoA. Hexanoyl-CoA + Acetyl-CoA <=> CoA + 3-Oxooctanoyl-CoA (R04747, EC 2.3.1.16). Catalysed by acetyl-CoA acyltransferase: BJP26_07840.
21) Hexanoyl-CoA => trans-Hex-2-enoyl-CoA. Hexanoyl-CoA + FAD <=> trans-Hex-2-enoyl-CoA + FADH2 (R04751, EC 1.3.8.7). Catalysed by acyl-CoA dehydrogenase: BJP26_16295, BJP26_18950, BJP26_06360, BJP26_10340.
22) trans-Hex-2-enoyl-CoA <=> (S)-Hydroxyhexanoyl-CoA. (S)-Hydroxyhexanoyl-CoA <=> trans-Hex-2-enoyl-CoA + H2O (R04749, EC 4.2.1.17). Catalysed by enoyl-CoA hydratase: BJP26_12920.
23) (S)-Hydroxyhexanoyl-CoA <=> 3-Oxohexanoyl-CoA. (S)-Hydroxyhexanoyl-CoA + NAD+ <=> 3-Oxohexanoyl-CoA + NADH + H+ (R04748, EC 1.1.1.35). Catalysed by 3-hydroxyacyl-CoA dehydrogenase: BJP26_10290, BJP26_07835.
24) 3-Oxohexanoyl-CoA <=> Butanoyl-CoA + Acetyl-CoA. Acetyl-CoA + Butanoyl-CoA <=> CoA + 3-Oxohexanoyl-CoA (R01177, EC 2.3.1.16, 2.3.1.9). Catalysed by acetyl-CoA C-acetyltransferase: BJP26_05030, BJP26_17090, BJP26_05245, BJP26_16280, BJP26_18705, BJP26_06340; acetyl-CoA acyltransferase: BJP26_07840.
25) Butanoyl-CoA => Crotonoyl-CoA. Butanoyl-CoA + FAD <=> FADH2 + Crotonoyl-CoA (R01175, EC 1.3.8.7). Catalysed by acyl-CoA dehydrogenase: BJP26_16295, BJP26_18950, BJP26_06360, BJP26_10340.
26) Crotonoyl-CoA <=> (S)-3-Hydroxybutanoyl-CoA. (S)-3-Hydroxybutanoyl-CoA <=> Crotonoyl-CoA + H2O (R03026, EC 4.2.1.17). Catalysed by enoyl-CoA hydratase: BJP26_12920.
27) (S)-3-Hydroxybutanoyl-CoA <=> Acetoacetyl-CoA. (S)-3-Hydroxybutanoyl-CoA + NAD+ <=> Acetoacetyl-CoA + NADH + H+ (R01975, EC 1.1.1.35). Catalysed by 3-hydroxyacyl-CoA dehydrogenase: BJP26_10290, BJP26_07835.
28) Acetoacetyl-CoA <=> Acetyl-CoA. 2 Acetyl-CoA <=> CoA + Acetoacetyl-CoA (R00238, EC 2.3.1.16, 2.3.1.9). Catalysed by acetyl-CoA C-acetyltransferase: BJP26_05030, BJP26_17090, BJP26_05245, BJP26_16280, BJP26_18705, BJP26_06340; acetyl-CoA acyltransferase: BJP26_07840.

## Further reactions
* Hexadecanoic acid <=> Palmitoyl-CoA. ATP + Hexadecanoic acid + CoA <=> AMP + Palmitoyl-CoA + Diphosphate (R01280, EC 6.2.1.3). Catalysed by long-chain-fatty-acid---CoA ligase: BJP26_07845, BJP26_18060.
* Primary alcohol <=> Aldehyde. Primary alcohol + NAD+ <=> Aldehyde + NADH + H+ (R00623, EC 1.1.1.1). Catalysed by S-(hydroxymethyl)glutathione dehydrogenase / alcohol dehydrogenase: BJP26_10335, BJP26_10675, BJP26_15335, BJP26_15425; alcohol dehydrogenase, propanol-preferring: BJP26_06990, BJP26_19200.
* Aldehyde <=> Fatty acid. Aldehyde + NAD+ + H2O <=> Fatty acid + NADH + H+ (R00631, EC 1.2.1.3). Catalysed by aldehyde dehydrogenase (NAD+): BJP26_16120.
* Oxidized rubredoxin => Reduced rubredoxin. 2 Reduced rubredoxin + NAD+ + H+ <=> 2 Oxidized rubredoxin + NADH (R02000, EC 1.18.1.3). Catalysed by 3-phenylpropionate/trans-cinnamate dioxygenase ferredoxin reductase component: BJP26_09355.

## Modules complete in this genome
* beta-Oxidation, acyl-CoA synthesis (M00086)
* beta-Oxidation (M00087)
